EMBL GEMs Paucisalibacillus globulus DSM 18846: Nitrogen metabolism
Organism: Paucisalibacillus globulus DSM 18846
5 reactions and 2 genes.
The model file names no subsystems; reactions are grouped by the subsystem or pathway that their identifiers have in BiGG, VMH, KEGG or MetaCyc, so a group may be only a fragment of its pathway.

- Allantoin + H2O -> Allantoate + H+ in the cytosol. Allantoinase (EC 3.5.2.5), encoded by WP_026907326.1.
- Ubiquinol-8 [cytosol] + Nitrate [periplasm] -> Ubiquinone-8 [cytosol] + H2O [periplasm] + Nitrite [periplasm]. Nitrate reductase (Ubiquinol-8), no gene assigned.
- NADH + 2 Nitric oxide + 2 O2 -> H+ + NAD+ + 2 Nitrate in the cytosol. Nitric oxide dioxygenase (EC 1.14.12.17), encoded by WP_026907066.1.
- NADPH + 2 Nitric oxide + 2 O2 -> H+ + NADP+ + 2 Nitrate in the cytosol. Nitric oxide dioxygenase (EC 1.14.12.17), encoded by WP_026907066.1.
- 2 H+ + H2O + (-)-Ureidoglycolate -> CO2 + Glyoxylate + 2 Ammonium in the cytosol. Ureidoglycolate hydrolase (EC 3.5.3.19), no gene assigned.